One subsystem of EMBL GEMs Lacimicrobium alkaliphilum YelD216, a genome-scale metabolic model of Lacimicrobium alkaliphilum YelD216: 31 reactions and 32 genes.
The model file names no subsystems; reactions are grouped by the subsystem or pathway that their identifiers have in BiGG, VMH, KEGG or MetaCyc, so a group may be only a fragment of its pathway.

- N2-Acetyl-L-ornithine + H2O => Acetate + Ornithine in the cytosol. Acetylornithine deacetylase (EC 3.5.1.16), encoded by WP_062483287.1.
- Carbamoyl phosphate + Ornithine <=> L-Citrulline + H+ + Phosphate in the cytosol. Ornithine carbamoyltransferase (EC 2.1.3.3), encoded by WP_062483281.1.
- L-Aspartate + ATP + L-Citrulline => AMP + N(omega)-(L-Arginino)succinate + H+ + Diphosphate in the cytosol. Argininosuccinate synthase (EC 6.3.4.5), encoded by WP_062483277.1 or WP_062483279.1.
- N(omega)-(L-Arginino)succinate <=> L-Arginine + Fumarate in the cytosol. Argininosuccinate lyase (EC 4.3.2.1), encoded by WP_062483277.1.
- L-Arginine + H+ => Agmatine + CO2 in the cytosol. Arginine decarboxylase (EC 4.1.1.19), encoded by WP_062484431.1.
- Agmatine + H2O => Putrescine + Urea in the cytosol. Agmatinase (EC 3.5.3.11), encoded by WP_062478415.1 or WP_062483757.1.
- 2-Oxoglutarate + Putrescine => 4-Aminobutanal + L-Glutamate in the cytosol. Putrescine Transaminase (EC 2.6.1.82), no gene assigned.
- 4-Aminobutanal + H2O + NAD+ => 4-Aminobutanoate + 2 H+ + NADH in the cytosol. Aminobutyraldehyde dehydrogenase (EC 1.2.1.3), encoded by WP_062482929.1 or WP_062483848.1.
- 4-Aminobutanoate + 2-Oxoglutarate => L-Glutamate + Succinic semialdehyde in the cytosol. 4-aminobutyrate transaminase (EC 2.6.1.19), encoded by WP_062475013.1.
- Acetyl-CoA + L-Glutamate => N-Acetyl-L-glutamate + CoA + H+ in the cytosol. N-acetylglutamate synthase (EC 2.3.1.1), no gene assigned.
- N-Acetyl-L-glutamate + ATP => N-Acetyl-L-glutamyl 5-phosphate + ADP in the cytosol. Acetylglutamate kinase (EC 2.7.2.8), encoded by WP_062483283.1.
- N-Acetyl-L-glutamate 5-semialdehyde + NADP+ + Phosphate <=> N-Acetyl-L-glutamyl 5-phosphate + H+ + NADPH in the cytosol. N-acetyl-g-glutamyl-phosphate reductase (EC 1.2.1.38), encoded by WP_062483285.1.
- N2-Acetyl-L-ornithine + 2-Oxoglutarate <=> N-Acetyl-L-glutamate 5-semialdehyde + L-Glutamate in the cytosol. Acetylornithine transaminase (EC 2.6.1.11), encoded by WP_062483227.1.
- N-Acetyl-L-glutamate 5-semialdehyde + H2O => Acetate + L-Glutamate 5-semialdehyde in the cytosol. N-acetylornithine deacetylase, encoded by WP_062483287.1.
- L-Glutamate 5-semialdehyde => 1-Pyrroline-5-carboxylate + H+ + H2O in the cytosol. L-glutamate 5-semialdehyde dehydratase (spontaneous), spontaneous (no gene).
- 1-Pyrroline-5-carboxylate + 2 H2O + NAD+ => L-Glutamate + H+ + NADH in the cytosol. 1-pyrroline-5-carboxylate dehydrogenase (EC 1.5.1.12), encoded by WP_062478303.1 or WP_062483084.1 or WP_062484292.1.
- ATP + L-Glutamate => ADP + L-Glutamate 5-phosphate in the cytosol. Glutamate 5-kinase (EC 2.7.2.11), encoded by WP_062481269.1 or WP_062483705.1.
- L-Glutamate 5-phosphate + H+ + NADPH => L-Glutamate 5-semialdehyde + NADP+ + Phosphate in the cytosol. Glutamate-5-semialdehyde dehydrogenase (EC 1.2.1.41), encoded by WP_062483707.1.
- 1-Pyrroline-5-carboxylate + 2 H+ + NADPH => NADP+ + L-Proline in the cytosol. Pyrroline-5-carboxylate reductase (EC 1.5.1.2), encoded by WP_062482212.1.
- FAD + L-Proline => 1-Pyrroline-5-carboxylate + FADH2 + H+ in the cytosol. Proline dehydrogenase (EC 1.5.99.8), encoded by WP_062478303.1 or WP_062484292.1.
- H2O + NAD+ + Succinic semialdehyde => 2 H+ + NADH + Succinate in the cytosol. Succinate-semialdehyde dehydrogenase (NAD) (EC 1.2.1.24), encoded by WP_062475011.1.
- H2O + NADP+ + Succinic semialdehyde => 2 H+ + NADPH + Succinate in the cytosol. Succinate-semialdehyde dehydrogenase (NADP) (EC 1.2.1.79), encoded by WP_062475011.1 or WP_062483848.1.
- L-Arginine + Succinyl-CoA => CoA + H+ + N2-Succinyl-L-arginine in the cytosol. Arginine succinyltransferase (EC 2.3.1.109), encoded by WP_062483225.1.
- 2 H+ + 2 H2O + N2-Succinyl-L-arginine => CO2 + 2 Ammonium + N2-Succinyl-L-ornithine in the cytosol. Succinylarginine dihydrolase (EC 3.5.3.23), encoded by WP_062479209.1 or WP_062483227.1.
- 2-Oxoglutarate + N2-Succinyl-L-ornithine => L-Glutamate + N2-Succinyl-L-glutamate 5-semialdehyde in the cytosol. Succinylornithine transaminase (EC 2.6.1.81), encoded by WP_062483227.1.
- H2O + NAD+ + N2-Succinyl-L-glutamate 5-semialdehyde => 2 H+ + NADH + N2-Succinyl-L-glutamate in the cytosol. Succinylglutamic semialdehyde dehydrogenase (EC 1.2.1.71), encoded by WP_062483223.1.
- H2O + N2-Succinyl-L-glutamate => L-Glutamate + Succinate in the cytosol. Succinylglutamate desuccinylase (EC 3.5.1.96), encoded by WP_062480045.1.
- H2O + L-Prolinylglycine => Glycine + L-Proline in the cytosol. Aminopeptidase (pro-gly), encoded by WP_062475484.1 or WP_062475882.1 or WP_062479671.1.
- 2 ATP + L-Glutamine + H2O + Bicarbonate => 2 ADP + Carbamoyl phosphate + L-Glutamate + 2 H+ + Phosphate in the cytosol. Carbamoyl-phosphate synthase (glutamine-hydrolysing) (EC 6.3.5.5), encoded by WP_062476168.1 or WP_062478749.1 or WP_062478752.1 or (WP_062478749.1 and WP_062478752.1).
- Glutathionylspermidine + H2O => Reduced glutathione + Spermidine in the cytosol. Glutathionylspermidine amidase (EC 3.5.1.-, 3.5.1.78), encoded by WP_062481549.1.
- ATP + Reduced glutathione + Spermidine => ADP + Glutathionylspermidine + H+ + Phosphate in the cytosol. Glutathionylspermidine synthetase (EC 6.3.1.8, 6.3.1.9), encoded by WP_062481549.1.

Subsystem: Arginine and proline metabolism